Coenzyme metabolism > molybdenum cofactor biosynthesis > molybdopterin biosynthesis
Zea mays, MapMan bin assignment (MapMan store resource 537)

Identifier: 7.1.2
Parent bin: Coenzyme metabolism > molybdenum cofactor biosynthesis
Child terms with annotated genes: Coenzyme metabolism > molybdenum cofactor biosynthesis > molybdopterin biosynthesis > sulphurylase (CNX5) (3); Coenzyme metabolism > molybdenum cofactor biosynthesis > molybdopterin biosynthesis > molybdopterin synthase complex (3)

Coenzyme metabolism > molybdenum cofactor biosynthesis > molybdopterin biosynthesis > sulphurylase (CNX5) (3):
LOC100191959, LOC100280109, LOC103638013

Coenzyme metabolism > molybdenum cofactor biosynthesis > molybdopterin biosynthesis > molybdopterin synthase complex (3):
- LOC100281638 (molybdenum cofactor synthesis protein 2A)
- LOC100284923 (uncharacterized LOC100284923)
- LOC103655479 (molybdopterin synthase sulfur carrier subunit)
